Target: hsa-miR-548c-5p
Organism: Homo sapiens
Evidence: text mining, prediction, high-throughput screens or automatic expansion of pathway diagrams; not curated as such by hand
Identifier: MIMAT0004806

Text-mined or predicted regulation:
Transcription factors without a cited paper, each regulates transcription of hsa-miR-548c-5p: GATA2 [ENCODE]